EMBL GEMs Streptococcus porci DSM 23759: Anaplerotic Reactions
Organism: Streptococcus porci DSM 23759
4 reactions and 4 genes.
The model file names no subsystems; reactions are grouped by the subsystem or pathway that their identifiers have in BiGG, VMH, KEGG or MetaCyc, so a group may be only a fragment of its pathway.

1. Inorganic diphosphatase (PPA), EC 3.6.1.1
   H2O + Diphosphate => H+ + 2 Phosphate  (cytosol)
   Genes: WP_027974428.1 or WP_027974479.1

2. Inorganic triphosphatase (PPA2), EC 3.6.1.25
   H2O + Inorganic triphosphate => H+ + Phosphate + Diphosphate  (cytosol)
   Genes: WP_027974428.1

3. Phosphoenolpyruvate carboxylase (PPC), EC 4.1.1.31
   CO2 + H2O + Phosphoenolpyruvate => H+ + Oxaloacetate + Phosphate  (cytosol)
   Genes: WP_027973459.1

4. Phosphoenolpyruvate carboxykinase (PPCK), EC 4.1.1.49
   ATP + Oxaloacetate => ADP + CO2 + Phosphoenolpyruvate  (cytosol)
   Genes: WP_027973323.1